UDP-alpha-D-glucuronate biosynthesis in Desulfosporosinus youngiae DSM 17734

Class: Nucleotide-sugar biosynthesis. Proteins placed by automatic annotation (unreviewed entries).

Sub-pathway: UDP-alpha-D-glucuronate from UDP-alpha-D-glucose
Step 1 of 1: UDP-glucose 6-dehydrogenase (EC 1.1.1.22). Genes: DesyoDRAFT_2293 (H5XUE0)
  UDP-alpha-D-glucose + 2 NAD(+) + H2O = UDP-alpha-D-glucuronate + 2 NADH + 3 H(+) [RHEA:23596]
